Sterol Biosynthesis in Cellulophaga baltica 18
Subsystem of EMBL GEMs Cellulophaga baltica 18, a genome-scale metabolic model of Cellulophaga baltica 18. It holds 3 reactions and 1 gene.
The model file names no subsystems; reactions are grouped by the subsystem or pathway that their identifiers have in BiGG, VMH, KEGG or MetaCyc, so a group may be only a fragment of its pathway.

- GTP + R Mevalonate → GDP + H+ + R 5 Phosphomevalonate in the cytosol. Mevalonate kinase  gtp (EC 2.7.1.36), no gene assigned.
- ATP + R 5 Phosphomevalonate → ADP + R 5 Diphosphomevalonate in the cytosol. Phosphomevalonate kinase (EC 2.7.4.2), no gene assigned.
- ATP + R 5 Diphosphomevalonate → ADP + CO2 + Isopentenyl diphosphate + Phosphate in the cytosol. Diphosphomevalonate decarboxylase (EC 4.1.1.33), encoded by M666_RS02725.